EMBL GEMs Clostridium grantii DSM 8605: Tyrosine, Tryptophan, and Phenylalanine Metabolism
Organism: Clostridium grantii DSM 8605
22 reactions and 28 genes.
The model file names no subsystems; reactions are grouped by the subsystem or pathway that their identifiers have in BiGG, VMH, KEGG or MetaCyc, so a group may be only a fragment of its pathway.

1. 3-deoxy-D-arabino-heptulosonate 7-phosphate synthetase, EC 2.5.1.54
   D-Erythrose 4-phosphate + H2O + Phosphoenolpyruvate -> 2-Dehydro-3-deoxy-D-arabino-heptonate 7-phosphate + Phosphate  (cytosol)
   Genes: WP_073339202.1

2. 3-dehydroquinate synthase, EC 4.2.3.4
   2-Dehydro-3-deoxy-D-arabino-heptonate 7-phosphate -> 3-Dehydroquinate + Phosphate  (cytosol)
   Genes: WP_073339205.1

3. 3-dehydroquinate dehydratase, irreversible, EC 4.2.1.10
   3-Dehydroquinate -> 3-Dehydroshikimate + H2O  (cytosol)
   Genes: WP_073339218.1

4. Shikimate dehydrogenase, EC 1.1.1.282
   3-Dehydroshikimate + H+ + NADPH <-> NADP+ + Shikimate  (cytosol)
   Genes: WP_073336556.1 or WP_073339215.1

5. Shikimate kinase, EC 2.7.1.71
   ATP + Shikimate -> ADP + H+ + Shikimate 5-phosphate  (cytosol)
   Genes: WP_073339217.1

6. 3-phosphoshikimate 1-carboxyvinyltransferase, EC 2.5.1.19
   Phosphoenolpyruvate + Shikimate 5-phosphate <-> 5-O-(1-Carboxyvinyl)-3-phosphoshikimate + Phosphate  (cytosol)
   Genes: WP_073339207.1

7. Chorismate synthase, EC 4.2.3.5
   5-O-(1-Carboxyvinyl)-3-phosphoshikimate -> Chorismate + Phosphate  (cytosol)
   Genes: WP_073339209.1

8. Anthranilate synthase, EC 4.1.3.27
   Chorismate + L-Glutamine -> Anthranilate + L-Glutamate + H+ + Pyruvate  (cytosol)
   Genes: WP_073340838.1 or (WP_073340838.1 and WP_084133726.1)

9. Anthranilate phosphoribosyltransferase, EC 2.4.2.18
   Anthranilate + 5-Phospho-alpha-D-ribose 1-diphosphate -> Diphosphate + N-(5-Phospho-D-ribosyl)anthranilate  (cytosol)
   Genes: WP_073340838.1 or WP_073340839.1

10. Phosphoribosylanthranilate isomerase (irreversible), EC 5.3.1.24
   N-(5-Phospho-D-ribosyl)anthranilate -> 1-(2-Carboxyphenylamino)-1-deoxy-D-ribulose 5-phosphate  (cytosol)
   Genes: WP_073340841.1

11. Indole-3-glycerol-phosphate synthase, EC 4.1.1.48
   1-(2-Carboxyphenylamino)-1-deoxy-D-ribulose 5-phosphate + H+ -> C'-(3-Indolyl)-glycerol 3-phosphate + CO2 + H2O  (cytosol)
   Genes: WP_073340840.1

12. Tryptophan synthase (indoleglycerol phosphate), EC 4.2.1.20
   C'-(3-Indolyl)-glycerol 3-phosphate + L-Serine -> Glyceraldehyde 3-phosphate + H2O + L-Tryptophan  (cytosol)
   Genes: WP_073340842.1 and WP_073340843.1

13. Tryptophanase (L-tryptophan), EC 4.1.99.1
   H2O + L-Tryptophan <-> Indole + Ammonium + Pyruvate  (cytosol)
   Genes: WP_073339314.1

14. Tryptophan synthase (indole), EC 4.2.1.20
   Indole + L-Serine -> H2O + L-Tryptophan  (cytosol)
   Genes: WP_073338118.1 or WP_073340842.1

15. Tryptophan synthase (indoleglycerol phosphate), EC 4.2.1.20
   C'-(3-Indolyl)-glycerol 3-phosphate -> Glyceraldehyde 3-phosphate + Indole  (cytosol)
   Genes: WP_073340843.1

16. Phenylalanine transaminase, EC 2.6.1.9
   2-Oxoglutarate + L-Phenylalanine <-> L-Glutamate + Phenylpyruvate  (cytosol)
   Genes: WP_073335802.1 or WP_073336204.1 or WP_073337318.1 or WP_073338921.1 or WP_073340677.1

17. Tyrosine transaminase, EC 2.6.1.1, 2.6.1.5, 2.6.1.57
   2-Oxoglutarate + L-Tyrosine <-> 3-(4-Hydroxyphenyl)pyruvate + L-Glutamate  (cytosol)
   Genes: WP_073335802.1 or WP_073336204.1 or WP_073337318.1 or WP_073338921.1

18. Indolepyruvate ferredoxin oxidoreductase (phenylpyvurate)
   CoA + Phenylpyruvate + Ferredoxin (oxidized form 4:2) <-> CO2 + H+ + Phenylacetyl-CoA + Ferredoxin (reduced form 4:2)  (cytosol)
   Genes: WP_073337761.1 and WP_073337762.1 and WP_073337763.1 and WP_073337764.1

19. Chorismate mutase, EC 5.4.99.5
   Chorismate -> Prephenate  (cytosol)
   Genes: WP_073339202.1 or WP_073339211.1

20. Prephenate dehydrogenase, EC 1.3.1.12
   NAD+ + Prephenate -> 3-(4-Hydroxyphenyl)pyruvate + CO2 + NADH  (cytosol)
   Genes: WP_084133585.1

21. Prephenate dehydratase, EC 4.2.1.91
   H+ + Prephenate -> CO2 + H2O + Phenylpyruvate  (cytosol)
   Genes: WP_073339211.1

22. Quinate dehydrogenase, EC 1.1.1.282
   NAD+ + Quinate <-> 3-Dehydroquinate + 2 H+ + NADH  (cytosol)
   Genes: WP_073336556.1